Alanine, aspartate and glutamate metabolism - Lacticaseibacillus paracasei BL23
KEGG pathway lcb00250
Organism: Lacticaseibacillus paracasei BL23 (Prokaryotes > Bacteria > Bacilli > Lacticaseibacillus)
Projected from a reference pathway through KEGG orthologs, so not all of it need apply to this organism.
Class: Metabolism > Amino acid metabolism

Reactions
  Succinate semialdehyde => Succinate. Succinate semialdehyde + NAD+ + H2O <=> Succinate + NADH + H+ (R00713, EC 1.2.1.16). Catalysed by succinate-semialdehyde dehydrogenase / glutarate-semialdehyde dehydrogenase: gabD (LCABL_24600).
  Succinate semialdehyde => Succinate. Succinate semialdehyde + NADP+ + H2O <=> Succinate + NADPH + H+ (R00714, EC 1.2.1.16, 1.2.1.79). Catalysed by succinate-semialdehyde dehydrogenase / glutarate-semialdehyde dehydrogenase: gabD.
  L-Glutamate <=> Ammonia + 2-Oxoglutarate. L-Glutamate + NADP+ + H2O <=> 2-Oxoglutarate + Ammonia + NADPH + H+ (R00248, EC 1.4.1.13, 1.4.1.4). Catalysed by glutamate dehydrogenase (NADP+): gdh (LCABL_06940); glutamate synthase (NADPH) large chain: gltA (LCABL_27240); glutamate synthase (NADPH) small chain: gltB (LCABL_27230).
  L-Glutamine + 2-Oxoglutarate => L-Glutamate. 2 L-Glutamate + NADP+ <=> L-Glutamine + 2-Oxoglutarate + NADPH + H+ (R00114, EC 1.4.1.13). Catalysed by glutamate synthase (NADPH) large chain: gltA; glutamate synthase (NADPH) small chain: gltB.
  L-Glutamate => L-Glutamine. ATP + L-Glutamate + Ammonia <=> ADP + Orthophosphate + L-Glutamine (R00253, EC 6.3.1.2). Catalysed by glutamine synthetase: glnA (LCABL_05060), glnA (LCABL_18680).
  L-Glutamine => Ammonia + L-Glutamate. L-Glutamine + H2O <=> L-Glutamate + Ammonia (R00256, EC 3.5.1.2, 6.3.5.5). Catalysed by carbamoyl-phosphate synthase large subunit: carB (LCABL_16750); carbamoyl-phosphate synthase small subunit: pyrAA (LCABL_16760); phosphoribosylformylglycinamidine synthase subunit PurQ / glutaminase: purQ (LCABL_19710).
  L-Glutamine => Carbamoyl phosphate. 2 ATP + L-Glutamine + HCO3- + H2O <=> 2 ADP + Orthophosphate + L-Glutamate + Carbamoyl phosphate (R00575, EC 6.3.5.5). Catalysed by carbamoyl-phosphate synthase large subunit: carB; carbamoyl-phosphate synthase small subunit: pyrAA.
  L-Glutamine => D-Glucosamine 6-phosphate. L-Glutamine + D-Fructose 6-phosphate <=> L-Glutamate + D-Glucosamine 6-phosphate (R00768, EC 2.6.1.16). Catalysed by glutamine---fructose-6-phosphate transaminase (isomerizing): glmS (LCABL_11830).
  L-Glutamine => 5-Phosphoribosylamine. 5-Phosphoribosylamine + Diphosphate + L-Glutamate <=> L-Glutamine + 5-Phospho-alpha-D-ribose 1-diphosphate + H2O (R01072, EC 2.4.2.14). Catalysed by amidophosphoribosyltransferase: purF (LCABL_19690).
  Pyruvate => L-Alanine. L-Alanine + NAD+ + H2O <=> Pyruvate + Ammonia + NADH + H+ (R00396, EC 1.4.1.1). Catalysed by alanine dehydrogenase: ald1 (LCABL_23560).
  L-Aspartate => L-Alanine. L-Aspartate <=> L-Alanine + CO2 (R00397, EC 4.1.1.12). Catalysed by aspartate 4-decarboxylase: asdA (LCABL_29320).
  L-Asparagine => L-Aspartate. L-Asparagine + H2O <=> L-Aspartate + Ammonia (R00485, EC 3.5.1.1). Catalysed by L-asparaginase: asnA1 (LCABL_24350).
  L-Aspartate => Fumarate. L-Aspartate <=> Fumarate + Ammonia (R00490, EC 4.3.1.1). Catalysed by aspartate ammonia-lyase: ansB (LCABL_30650).
  L-Aspartate <=> D-Aspartate (R00491, EC 5.1.1.13). Catalysed by aspartate racemase: racD (LCABL_02130).
  L-Aspartate <=> L-Asparagine. ATP + L-Aspartate + L-Glutamine + H2O <=> AMP + Diphosphate + L-Asparagine + L-Glutamate (R00578, EC 6.3.5.4). Catalysed by asparagine synthase (glutamine-hydrolysing): asnH (LCABL_23430).
  L-Aspartate => N6-(1,2-Dicarboxyethyl)-AMP. GTP + IMP + L-Aspartate <=> GDP + Orthophosphate + N6-(1,2-Dicarboxyethyl)-AMP (R01135, EC 6.3.4.4). Catalysed by adenylosuccinate synthase: purA (LCABL_01130).
  N6-(1,2-Dicarboxyethyl)-AMP => Fumarate. N6-(1,2-Dicarboxyethyl)-AMP <=> Fumarate + AMP (R01083, EC 4.3.2.2). Catalysed by adenylosuccinate lyase: purB2 (LCABL_12800).
  L-Aspartate => N-Carbamoyl-L-aspartate. Carbamoyl phosphate + L-Aspartate <=> Orthophosphate + N-Carbamoyl-L-aspartate (R01397, EC 2.1.3.2). Catalysed by aspartate carbamoyltransferase catalytic subunit: pyrB (LCABL_16780).
  L-Aspartate => N-(L-Arginino)succinate. ATP + L-Citrulline + L-Aspartate <=> AMP + Diphosphate + N-(L-Arginino)succinate (R01954, EC 6.3.4.5). Catalysed by argininosuccinate synthase: argG (LCABL_30160).
  N-(L-Arginino)succinate => Fumarate. N-(L-Arginino)succinate <=> Fumarate + L-Arginine (R01086, EC 4.3.2.1). Catalysed by argininosuccinate lyase: argH (LCABL_30170).
